A KEGG organism pathway
Organism: Adelges cooleyi (spruce gall adelgid) (Eukaryotes > Animals > Insects > other Insecta)
The steps and any description are KEGG's general ones. This genome's genes are matched to them by orthology.

[Reaction sequence 1 (genes listed for only part of it)]
1) D-Ribulose 1,5-bisphosphate => 2-Phosphoglycolate + 3-Phospho-D-glycerate. Reaction R03140. No gene is listed for this step.
2) 2-Phosphoglycolate => Glycolate. 2-Phosphoglycolate + H2O <=> Glycolate + Orthophosphate (R01334, EC 3.1.3.18). Catalysed by phosphoglycolate phosphatase: 126841737.
3) Glycolate + Oxygen <=> Glyoxylate + Hydrogen peroxide (R00475, EC 1.1.3.15). Catalysed by (S)-2-hydroxy-acid oxidase: Hao (126840536).
4) Hydrogen peroxide => Oxygen. 2 Hydrogen peroxide <=> Oxygen + 2 H2O (R00009, EC 1.11.1.6). Catalysed by catalase: 126840977.
5) From the product of step 3: Glyoxylate + L-Glutamate => 2-Oxoglutarate + Glycine. Glycine + 2-Oxoglutarate <=> Glyoxylate + L-Glutamate (R00372, EC 2.6.1.44). Catalysed by alanine-glyoxylate transaminase / (R)-3-amino-2-methylpropionate-pyruvate transaminase: 126833877.
- Alternative to step 5: Glyoxylate => Glycine. L-Alanine + Glyoxylate <=> Pyruvate + Glycine (R00369, EC 2.6.1.44). Catalysed by alanine-glyoxylate transaminase / (R)-3-amino-2-methylpropionate-pyruvate transaminase: 126833877.
6) Glycine => L-Serine. 5,10-Methylenetetrahydrofolate + Glycine + H2O <=> Tetrahydrofolate + L-Serine (R00945, EC 2.1.2.1). Catalysed by glycine hydroxymethyltransferase: Shmt (126844105).
7) L-Serine + Glyoxylate => Hydroxypyruvate + Glycine. Reaction R00588. No gene is listed for this step.
8) Hydroxypyruvate => D-Glycerate. D-Glycerate + NAD+ <=> Hydroxypyruvate + NADH + H+ (R01388, EC 1.1.1.81). Catalysed by glyoxylate/hydroxypyruvate reductase: 126847151, 126847186, 126847187, 126847188, 126847189. Alternatively: D-Glycerate + NADP+ <=> Hydroxypyruvate + NADPH + H+ (R01392, EC 1.1.1.79, 1.1.1.81). Catalysed by glyoxylate/hydroxypyruvate reductase: 126847151, 126847186, 126847187, 126847188, 126847189.
9) D-Glycerate => 3-Phospho-D-glycerate. Reaction R01514. No gene is listed for this step.
10) From the product of step 7: Glycine => Ammonia. Glycine + Tetrahydrofolate + NAD+ <=> 5,10-Methylenetetrahydrofolate + Ammonia + CO2 + NADH + H+ (R01221, EC 1.4.1.27). Catalysed by glycine cleavage system P protein (glycine dehydrogenase): 126838618; dihydrolipoyl dehydrogenase: 126839212; glycine cleavage system T protein (aminomethyltransferase): 126833256; glycine cleavage system H protein: ppl (126840607).

[Reaction sequence 2 (genes listed for only part of it)]
1) Acetyl-CoA + Oxaloacetate <=> Citrate. Citrate + CoA <=> Acetyl-CoA + H2O + Oxaloacetate (R00351, EC 2.3.3.1). Catalysed by citrate synthase: kdn (126835262).
2) Citrate <=> cis-Aconitate. Citrate <=> cis-Aconitate + H2O (R01325, EC 4.2.1.3). Catalysed by aconitate hydratase: 126833480, 126834219.
3) cis-Aconitate <=> Isocitrate. Isocitrate <=> cis-Aconitate + H2O (R01900, EC 4.2.1.3). Catalysed by aconitate hydratase: 126833480, 126834219.
4) Isocitrate => Glyoxylate. Reaction R00479. No gene is listed for this step.
5) Acetyl-CoA + Glyoxylate => (S)-Malate. Reaction R00472 or R00473 then R10612. No gene is listed for this step.
6) (S)-Malate <=> Oxaloacetate. (S)-Malate + NAD+ <=> Oxaloacetate + NADH + H+ (R00342, EC 1.1.1.37). Catalysed by malate dehydrogenase: Mdh1 (126835098); malate dehydrogenase: 126836843, 126847191.

[Further reactions]
- Acetyl-CoA => Acetoacetyl-CoA. 2 Acetyl-CoA <=> CoA + Acetoacetyl-CoA (R00238, EC 2.3.1.9). Catalysed by acetyl-CoA C-acetyltransferase: Acat1 (126833347), Acat2 (126846190).
- Glycolate <=> Glyoxylate. Glycolate + NADP+ <=> Glyoxylate + NADPH + H+ (R00465, EC 1.1.1.79). Catalysed by glyoxylate/hydroxypyruvate reductase: 126847151, 126847186, 126847187, 126847188, 126847189.
- L-Glutamate => L-Glutamine. ATP + L-Glutamate + Ammonia <=> ADP + Orthophosphate + L-Glutamine (R00253, EC 6.3.1.2). Catalysed by glutamine synthetase: Gs2 (126832888).
- Hydroxypyruvate <=> 2-Hydroxy-3-oxopropanoate (R01394, EC 5.3.1.22). Catalysed by hydroxypyruvate isomerase: Gip (126839932).
- Acetate => Acetyl-CoA. ATP + Acetate + CoA <=> AMP + Diphosphate + Acetyl-CoA (R00235, EC 6.2.1.1). Catalysed by acetyl-CoA synthetase: AcCoAS (126840626).
- 4-Hydroxy-2-oxoglutarate <=> Pyruvate + Glyoxylate (R00470, EC 4.1.3.16). Catalysed by 4-hydroxy-2-oxoglutarate aldolase: 126832826.
- N-Formylderivatives => Formate. L-Formylkynurenine + H2O <=> Formate + L-Kynurenine (R01959, EC 3.5.1.9). Catalysed by arylformamidase: 126838402.

The pathway described above: Glyoxylate and dicarboxylate metabolism - Adelges cooleyi (spruce gall adelgid)
KEGG pathway acoo00630
Class: Metabolism > Carbohydrate metabolism

[Modules complete in this genome]
- Glycine cleavage system (M00621)
